# Cell division > DNA replication > elongation > DNA polymerase alpha complex

Organism: Solanum lycopersicum
Source: MapMan bin assignment (MapMan store resource 539)

Cell division > DNA replication > elongation > DNA polymerase alpha complex > catalytic component POLA1 (1):
- DNApolalpha (DNA polymerase alpha catalytic subunit)

Cell division > DNA replication > elongation > DNA polymerase alpha complex > replication fork tethering component POLA2 (1):
- LOC101259745 (uncharacterized LOC101259745)

Cell division > DNA replication > elongation > DNA polymerase alpha complex > primase component POLA3 (1):
- LOC101266715 (probable DNA primase large subunit)

Cell division > DNA replication > elongation > DNA polymerase alpha complex > primase component POLA4 (1):
LOC101258292

Identifier: 13.1.3.1
Parent bin: Cell division > DNA replication > elongation
Child terms with annotated genes: Cell division > DNA replication > elongation > DNA polymerase alpha complex > catalytic component POLA1 (1); Cell division > DNA replication > elongation > DNA polymerase alpha complex > replication fork tethering component POLA2 (1); Cell division > DNA replication > elongation > DNA polymerase alpha complex > primase component POLA3 (1); Cell division > DNA replication > elongation > DNA polymerase alpha complex > primase component POLA4 (1)
